Organism: Triticum turgidum
Source: MapMan bin assignment (PLAZA 5.0)

Genes assigned to this bin (5):
TRITD6Av1G071650, TRITD6Bv1G076140, TRITD6Bv1G076150, TRITD7Av1G071950, TRITD7Bv1G048230

MapMan bin: Protein homeostasis > autophagy > phagophore expansion > membrane shuttling > ATG9-2-18 membrane-recruiting complex > component ATG2
Identifier: 19.3.3.5.1.2
Parent bin: Protein homeostasis > autophagy > phagophore expansion > membrane shuttling > ATG9-2-18 membrane-recruiting complex
